One subsystem of Halomonas_stevensii_CORRECTED (javiersolerasanchez/TFG_MicrobialCommunity), a genome-scale metabolic model of Vreelandella stevensii: 22 reactions and 14 genes.
The model file names no subsystems; reactions are grouped by the subsystem or pathway that their identifiers have in BiGG, VMH, KEGG or MetaCyc, so a group may be only a fragment of its pathway.

1. Reaction Added from: gene association: original name:(3R)-3-Hydroxybutanoyl-[acyl-carrier-protein] hydro-lyase added from:Halomonas_stevensii_SEED_model, EC 2.3.1.85, 2.3.1.86, 4.2.1.58
   D-3-Hydroxydodecanoyl-[acp] [cytosol_0] <=> H2O [cytosol_0] + (2E)-Dodecenoyl-[acp] [cytosol]

2. Reaction Added from: gene association: original name:(3R)-3-Hydroxybutanoyl-[acyl-carrier-protein] hydro-lyase added from:Halomonas_stevensii_SEED_model, EC 2.3.1.85, 2.3.1.86, 4.2.1.58
   (R)-3-Hydroxydecanoyl-[acyl-carrier protein] [cytosol_0] <=> H2O [cytosol_0] + (2E)-Decenoyl-[acp] [cytosol]

3. (3R)-3-Hydroxyoctanoyl-[acyl-carrier-protein]:NADP+ oxidoreductase, EC 1.1.1.100, 2.3.1.85, 2.3.1.86
   NADP + (R)-3-Hydroxyoctanoyl-[acyl-carrier protein] <=> NADPH + H+ + 3-oxooctanoyl-acp  (cytosol_0)
   Genes: fig|1177117.3.peg.1549 or fig|1177117.3.peg.1053 or fig|1177117.3.peg.451 or fig|1177117.3.peg.285

4. (3R)-3-Hydroxypalmitoyl-[acyl-carrier-protein]:NADP+ oxidoreductase, EC 1.1.1.100, 2.3.1.85, 2.3.1.86
   NADP + R-3-hydroxypalmitoyl-acyl-carrierprotein- <=> NADPH + H+ + 3-oxohexadecanoyl-acp  (cytosol_0)
   Genes: fig|1177117.3.peg.1549 or fig|1177117.3.peg.1053 or fig|1177117.3.peg.451 or fig|1177117.3.peg.285

5. Reaction Added from: gene association: original name:3oxoacyl-acp reductase (c18:0) added from:Halomonas_stevensii_SEED_model, EC 1.1.1.100
   NADPH [cytosol_0] + H+ [cytosol_0] + 3-Oxostearoyl-[acp] [cytosol] <=> NADP [cytosol_0] + 3-Hydroxystearoyl-[acp] [cytosol]

6. Reaction Added from: gene association: original name:3hydroxyacyl-acp dehydratase (c18:0) added from:Halomonas_stevensii_SEED_model, EC 4.2.1.-
   3-Hydroxystearoyl-[acp] [cytosol] <=> H2O [cytosol_0] + (2E)-Octadecenoyl-[acp] [cytosol]

7. (3R)-3-Hydroxyhexanoyl-[acyl-carrier-protein]:NADP+ oxidoreductase, EC 1.1.1.100, 2.3.1.85, 2.3.1.86
   NADP + D-3-Hydroxyhexanoyl-[acp] <=> NADPH + H+ + 3-Oxohexanoyl-[acp]  (cytosol_0)
   Genes: fig|1177117.3.peg.1549 or fig|1177117.3.peg.1053 or fig|1177117.3.peg.451 or fig|1177117.3.peg.285

8. (3R)-3-Hydroxytetradecanoyl-[acyl-carrier-protein]:NADP+, EC 1.1.1.100, 2.3.1.85, 2.3.1.86
   NADP + HMA <=> NADPH + H+ + 3-oxotetradecanoyl-acp  (cytosol_0)
   Genes: fig|1177117.3.peg.1549 or fig|1177117.3.peg.1053 or fig|1177117.3.peg.451 or fig|1177117.3.peg.285

9. (3R)-3-Hydroxybutanoyl-[acyl-carrier protein]:NADP+ oxidoreductase, EC 1.1.1.100, 2.3.1.85, 2.3.1.86
   NADP + (R)-3-Hydroxybutanoyl-[acyl-carrier protein] <=> NADPH + H+ + Acetoacetyl-ACP  (cytosol_0)
   Genes: fig|1177117.3.peg.1549 or fig|1177117.3.peg.1053 or fig|1177117.3.peg.451 or fig|1177117.3.peg.285

10. hexadecanoyl-ACP:[acyl-carrier-protein] transferase
   CoA + hexadecanoyl-acp <=> Palmitoyl-CoA + ACP  (cytosol_0)
   Genes: fig|1177117.3.peg.284

11. malonyl-ACP:[acyl-carrier-protein] transferase, EC 2.3.1.39, 2.3.1.85, 2.3.1.86
   Malonyl-CoA + ACP <=> CoA + Malonyl-acyl-carrierprotein-  (cytosol_0)
   Genes: fig|1177117.3.peg.284

12. dodecanoyl-[acyl-carrier-protein]:malonyl-[acyl-carrier-protein], EC 2.3.1.179, 2.3.1.180, 2.3.1.41
   H+ + Dodecanoyl-ACP + Malonyl-acyl-carrierprotein- => CO2 + 3-oxotetradecanoyl-acp + ACP  (cytosol_0)
   Genes: fig|1177117.3.peg.1075 and (fig|1177117.3.peg.2870 or fig|1177117.3.peg.287)

13. acetyl-CoA:[acyl-carrier-protein] S-acetyltransferase, EC 2.3.1.179, 2.3.1.180, 2.3.1.38
   Acetyl-CoA + ACP <=> CoA + Acetyl-ACP  (cytosol_0)
   Genes: fig|1177117.3.peg.1075 and (fig|1177117.3.peg.2870 or fig|1177117.3.peg.287)

14. Acyl-[acyl-carrier-protein]:malonyl-[acyl-carrier-protein], EC 2.3.1.179, 2.3.1.180, 2.3.1.41
   H+ + Malonyl-acyl-carrierprotein- + Acetyl-ACP => CO2 + Acetoacetyl-ACP + ACP  (cytosol_0)
   Genes: fig|1177117.3.peg.1075 and (fig|1177117.3.peg.2870 or fig|1177117.3.peg.287)

15. Tetradecanoyl-[acyl-carrier protein]:malonyl-[acyl-carrier-protein], EC 2.3.1.179, 2.3.1.180, 2.3.1.41
   H+ + Myristoyl-ACP + Malonyl-acyl-carrierprotein- => CO2 + 3-oxohexadecanoyl-acp + ACP  (cytosol_0)
   Genes: fig|1177117.3.peg.1075 and (fig|1177117.3.peg.2870 or fig|1177117.3.peg.287)

16. hexanoyl-[acyl-carrier protein]:malonyl-[acyl-carrier-protein], EC 2.3.1.179, 2.3.1.180, 2.3.1.41
   H+ + Hexanoyl-ACP + Malonyl-acyl-carrierprotein- => CO2 + 3-oxooctanoyl-acp + ACP  (cytosol_0)
   Genes: fig|1177117.3.peg.1075 and (fig|1177117.3.peg.2870 or fig|1177117.3.peg.287)

17. butyryl-[acyl-carrier protein]:malonyl-[acyl-carrier-protein], EC 2.3.1.179, 2.3.1.180, 2.3.1.41
   H+ + Butyryl-ACP + Malonyl-acyl-carrierprotein- => CO2 + 3-Oxohexanoyl-[acp] + ACP  (cytosol_0)
   Genes: fig|1177117.3.peg.1075 and (fig|1177117.3.peg.2870 or fig|1177117.3.peg.287)

18. Octanoyl-[acyl-carrier protein]:malonyl-[acyl-carrier-protein], EC 2.3.1.179, 2.3.1.180, 2.3.1.41
   H+ + Octanoyl-ACP + Malonyl-acyl-carrierprotein- => CO2 + 3-oxodecanoyl-acp + ACP  (cytosol_0)
   Genes: fig|1177117.3.peg.1075 and (fig|1177117.3.peg.2870 or fig|1177117.3.peg.287)

19. (3R)-3-Hydroxydecanoyl-[acyl-carrier-protein]:NADP+ oxidoreductase, EC 1.1.1.100, 2.3.1.85, 2.3.1.86
   NADP + (R)-3-Hydroxydecanoyl-[acyl-carrier protein] <=> NADPH + H+ + 3-oxodecanoyl-acp  (cytosol_0)
   Genes: fig|1177117.3.peg.1549 or fig|1177117.3.peg.1053 or fig|1177117.3.peg.451 or fig|1177117.3.peg.285

20. Decanoyl-[acyl-carrier protein]:malonyl-[acyl-carrier-protein], EC 2.3.1.179, 2.3.1.180, 2.3.1.41
   H+ + Decanoyl-ACP + Malonyl-acyl-carrierprotein- => CO2 + 3-oxododecanoyl-acp + ACP  (cytosol_0)
   Genes: fig|1177117.3.peg.1075 and (fig|1177117.3.peg.2870 or fig|1177117.3.peg.287)

21. (3R)-3-Hydroxydodecanoyl-[acyl-carrier-protein]:NADP+ oxidoreductase, EC 1.1.1.100, 2.3.1.85, 2.3.1.86
   NADP + D-3-Hydroxydodecanoyl-[acp] <=> NADPH + H+ + 3-oxododecanoyl-acp  (cytosol_0)
   Genes: fig|1177117.3.peg.1549 or fig|1177117.3.peg.1053 or fig|1177117.3.peg.451 or fig|1177117.3.peg.285

22. Palmitate:CoA ligase (AMP-forming), EC 6.2.1.3
   ATP + CoA + H+ + Palmitate => PPi + AMP + Palmitoyl-CoA  (cytosol_0)
   Genes: fig|1177117.3.peg.655 or fig|1177117.3.peg.1342 or fig|1177117.3.peg.1077 or fig|1177117.3.peg.340 or fig|1177117.3.peg.1503 or fig|1177117.3.peg.3008

Subsystem: Fatty acid biosynthesis